# Phytohormone action > signalling peptides > NCRP (non-cysteine-rich-peptide) category > phytosulfokine activity > pythosulfokine peptide receptor (PSKR)

Organism: Brachypodium distachyon
Source: MapMan bin assignment (PLAZA 5.0)

Genes assigned to this bin (4):
Bradi3g01577, LOC100830483, LOC100833639, LOC100843797

Identifier: 11.10.1.2.2
Parent bin: Phytohormone action > signalling peptides > NCRP (non-cysteine-rich-peptide) category > phytosulfokine activity
